A KEGG organism pathway
Organism: Pseudomonas fakonensis (Prokaryotes > Bacteria > other Gammaproteobacteria > Pseudomonas)
The steps and any description are KEGG's general ones. This genome's genes are matched to them by orthology.

Reaction sequence 1:
Step 1: L-Glutamate => gamma-L-Glutamyl-L-cysteine. ATP + L-Glutamate + L-Cysteine <=> ADP + Orthophosphate + gamma-L-Glutamyl-L-cysteine (R00894, EC 6.3.2.2). Catalysed by glutamate---cysteine ligase: gshA (KSS94_25780); glutamate---cysteine ligase / carboxylate-amine ligase: KSS94_13705.
Step 2: gamma-L-Glutamyl-L-cysteine => Glutathione. ATP + gamma-L-Glutamyl-L-cysteine + Glycine <=> ADP + Orthophosphate + Glutathione (R00497, EC 6.3.2.3). Catalysed by glutathione synthase: gshB (KSS94_24825).

Further reactions:
5-Oxoproline => L-Glutamate. ATP + 5-Oxoproline + 2 H2O <=> ADP + Orthophosphate + L-Glutamate (R00251, EC 3.5.2.9). Catalysed by 5-oxoprolinase (ATP-hydrolysing) subunit A: KSS94_11010.
NADPH + Glutathione disulfide => NADP+ + Glutathione. 2 Glutathione + NADP+ <=> Glutathione disulfide + NADPH + H+ (R00115, EC 1.8.1.7). Catalysed by glutathione reductase (NADPH): gorA (KSS94_17365).
Glutathione => Glutathione disulfide. Hydrogen peroxide + 2 Glutathione <=> Glutathione disulfide + 2 H2O (R00274, EC 1.11.1.9). Catalysed by glutathione peroxidase: KSS94_22785, KSS94_06575, KSS94_07545.
Glutathione => Cys-Gly + L-Glutamate. Glutathione + H2O <=> Cys-Gly + L-Glutamate (R00494, EC 3.4.19.13). Catalysed by gamma-glutamyltranspeptidase / glutathione hydrolase: ggt (KSS94_23485), ggt (KSS94_15015).
Cys-Gly => Glycine + L-Cysteine. Cys-Gly + H2O <=> L-Cysteine + Glycine (R00899, EC 3.4.11.1, 3.4.11.2). Catalysed by leucyl aminopeptidase: KSS94_21810; aminopeptidase N: pepN (KSS94_08130).
Glutathione + L-Amino acid => (5-L-Glutamyl)-L-amino acid + Cys-Gly. Glutathione + L-Amino acid <=> Cys-Gly + (5-L-Glutamyl)-L-amino acid (R01262, EC 2.3.2.2). Catalysed by gamma-glutamyltranspeptidase / glutathione hydrolase: ggt.
RX + Glutathione => R-S-Glutathione. RX + Glutathione <=> Halide + R-S-Glutathione (R03522, EC 2.5.1.18). Catalysed by glutathione S-transferase: KSS94_26120, KSS94_04945, KSS94_06280, KSS94_07255, KSS94_07680, KSS94_14670.
R-S-Glutathione => R-S-Cysteinylglycine + L-Glutamate. R-S-Glutathione + H2O <=> R-S-Cysteinylglycine + L-Glutamate (R03916, EC 2.3.2.2). Catalysed by gamma-glutamyltranspeptidase / glutathione hydrolase: ggt.
R-S-Cysteinylglycine => S-Substituted L-cysteine + Glycine. R-S-Cysteinylglycine + H2O <=> S-Substituted L-cysteine + Glycine (R04951, EC 3.4.11.1, 3.4.11.2). Catalysed by leucyl aminopeptidase: KSS94_21810; aminopeptidase N: pepN.
Glutathione <=> Cys-Gly + 5-Oxoproline (R11861, EC 4.3.2.7). Catalysed by glutathione-specific gamma-glutamylcyclotransferase: KSS94_00875.
Glutathione => Glutathione disulfide. 2 Glutathione + ROOH <=> Glutathione disulfide + H2O + ROH (R12578, EC 1.11.1.27). Catalysed by glutaredoxin/glutathione-dependent peroxiredoxin: KSS94_14000.
NADP+ => NADPH. Isocitrate + NADP+ <=> 2-Oxoglutarate + CO2 + NADPH + H+ (R00267, EC 1.1.1.42). Catalysed by isocitrate dehydrogenase: KSS94_10855, icd (KSS94_10860).
NADP+ => NADPH. 6-Phospho-D-gluconate + NADP+ <=> D-Ribulose 5-phosphate + CO2 + NADPH + H+ (R01528, EC 1.1.1.44). Catalysed by 6-phosphogluconate dehydrogenase: gnd (KSS94_09870).
NADP+ => NADPH. beta-D-Glucose 6-phosphate + NADP+ <=> D-Glucono-1,5-lactone 6-phosphate + NADPH + H+ (R02736, EC 1.1.1.363, 1.1.1.49). Catalysed by glucose-6-phosphate 1-dehydrogenase: zwf (KSS94_26845), zwf (KSS94_09875), zwf (KSS94_21620).
L-Ornithine => Putrescine. L-Ornithine <=> Putrescine + CO2 (R00670, EC 4.1.1.17). Catalysed by ornithine decarboxylase: KSS94_22205.

Name of this pathway: Glutathione metabolism - Pseudomonas fakonensis
KEGG pathway pfak00480
Class: Metabolism > Metabolism of other amino acids

Modules complete in this genome:
Glutathione biosynthesis, glutamate => glutathione (M00118)
